Cell wall organisation > pectin > homogalacturonan > modification and degradation
Erigeron canadensis, MapMan bin assignment (PLAZA 5.0)

Identifier: 21.3.1.2
Parent bin: Cell wall organisation > pectin > homogalacturonan
Child terms with annotated genes: Cell wall organisation > pectin > homogalacturonan > modification and degradation > pectin methylesterase (56)

Cell wall organisation > pectin > homogalacturonan > modification and degradation > pectin methylesterase (56):
- ECA232G2753
- ECA232G2788
- ECA232G3083
- ECA232G3327
- ECA232G4916
- ECA233G0401
- ECA233G0882
- ECA233G1649
- ECA233G1987
- ECA233G2555
- ECA233G3409
- ECA233G4589
- ECA233G5084
- ECA233G5106
- ECA233G5746
- ECA234G0404
- ECA234G0766
- ECA234G0822
- ECA234G1692
- ECA234G3528
- ECA236G0922
- ECA236G1669
- ECA236G1911
- ECA236G2223
- ECA236G3793
- ECA236G4368
- ECA236G4452
- ECA236G4581
- ECA238G0891
- ECA238G1033
- ECA238G1865
- ECA238G2588
- ECA238G2917
- ECA238G4195
- ECA238G4384
- ECA240G4141
- ECA240G4706
- ECA246G0018
- ECA246G1172
- ECA246G1625
- ECA246G1973
- ECA246G2011
- ECA246G2495
- ECA246G3541
- ECA247G0533
- ECA247G0998
- ECA247G2275
- ECA247G2656
- ECA247G3022
- ECA247G3583
- ECA247G4063
- ECA248G0378
- ECA248G1185
- ECA248G2058
- ECA248G3097
- ECA248G3354
